Organism: Citrus clementina
Source: MapMan bin assignment (PLAZA 5.0)

Genes assigned to this bin (4):
LOC18032986, LOC18035822, LOC18056154, LOC18056155

MapMan bin: Carbohydrate metabolism > nucleotide sugar biosynthesis > UDP-D-glucuronic acid biosynthesis > myo-inositol oxidation pathway (MIOP) > myo-inositol oxygenase
Identifier: 3.13.3.2.1
Parent bin: Carbohydrate metabolism > nucleotide sugar biosynthesis > UDP-D-glucuronic acid biosynthesis > myo-inositol oxidation pathway (MIOP)
